# Oxidative phosphorylation - Flavobacterium acetivorans
KEGG pathway fav00190
Organism: Flavobacterium acetivorans (Prokaryotes > Bacteria > Bacteroidota > Flavobacterium)
Genes are placed on KEGG's reference pathway by orthology. The organism may not use every step.
Only part of this genome's gene assignments is listed here.
Class: Metabolism > Energy metabolism

Reactions
* Succinate + Quinone => Fumarate + Hydroquinone. Quinone + Succinate <=> Hydroquinone + Fumarate (R02164, EC 1.3.5.1). Catalysed by succinate dehydrogenase flavoprotein subunit: LNP19_03340.
* Ubiquinone + NADH + H+ => Ubiquinol + NAD+. Ubiquinone + NADH + H+ + 4 H+ <=> Ubiquinol + NAD+ + 4 H+ (R11945, EC 7.1.1.2). Catalysed by NADH-quinone oxidoreductase subunit F: nuoF (LNP19_04995); NADH-quinone oxidoreductase subunit H: nuoH (LNP19_04985); NADH-quinone oxidoreductase subunit K: nuoK (LNP19_04970); NADH-quinone oxidoreductase subunit L: nuoL (LNP19_04965); NADH-quinone oxidoreductase subunit N: LNP19_04955.

Other genes on the map
* ppk1 (LNP19_11785): polyphosphate kinase [K00937; EC 2.7.4.1]
* atpB (LNP19_04040): F-type H+-transporting ATPase subunit a [K02108]
* LNP19_04030: F0F1 ATP synthase subunit B [K02109]
* atpE (LNP19_04035): F-type H+-transporting ATPase subunit c [K02110]
* atpA (LNP19_04020): F-type H+/Na+-transporting ATPase subunit alpha [K02111; EC 7.1.2.2, 7.2.2.1]
* atpD (LNP19_04850): F-type H+/Na+-transporting ATPase subunit beta [K02112; EC 7.1.2.2, 7.2.2.1]
* atpH (LNP19_04025): F-type H+-transporting ATPase subunit delta [K02113]
* atpG (LNP19_04015): F-type H+-transporting ATPase subunit gamma [K02115]
* cyoE (LNP19_06260): heme o synthase [K02257; EC 2.5.1.141]
* LNP19_04500: c-type cytochrome [K08738]
* LNP19_12220: c-type cytochrome [K08738]

Modules complete in this genome
* NADH:quinone oxidoreductase, prokaryotes (M00144)
* F-type ATPase, prokaryotes and chloroplasts (M00157)
